Organism: Nicotiana attenuata. Proteins placed by automatic annotation (unreviewed entries).

Other members. Genes: B5SXH3, B5SXH4, CHI (A4A49_30918, A0A1J6IB31), CHS2_2 (A4A49_08280, A0A1J6ISH8), PKSA (A4A49_01909, A0A1J6JG52), PKSB (A4A49_30006, A0A1J6K268), CHS2_0 (A4A49_39367, A0A1J6KAJ3), CHS1B (A4A49_65921, A0A314KHD1), CHS2_1 (A4A49_34074, A0A314KTM5)

Pathway: flavonoid biosynthesis (secondary metabolite biosynthesis) in Nicotiana attenuata.
